Nicotinate and nicotinamide metabolism - Methylomonas montana
KEGG pathway mmot00760
Organism: Methylomonas montana (Prokaryotes > Bacteria > other Gammaproteobacteria > Methylomonas)
The steps and any description are KEGG's general ones. This genome's genes are matched to them by orthology.
Class: Metabolism > Metabolism of cofactors and vitamins

NAD biosynthesis, aspartate => quinolinate => NAD (module M00115, complete in this genome)
Step 1: L-Aspartate => Iminoaspartate. L-Aspartate + Oxygen <=> Iminoaspartate + Hydrogen peroxide (R00481, EC 1.4.3.16). Catalysed by L-aspartate oxidase: nadB (QZJ86_11595).
Step 2: Iminoaspartate => Quinolinate. Quinolinate + 2 H2O + Orthophosphate <=> Iminoaspartate + Glycerone phosphate (R04292, EC 2.5.1.72). Catalysed by quinolinate synthase: nadA (QZJ86_15155).
Step 3: Quinolinate => Nicotinate D-ribonucleotide. Nicotinate D-ribonucleotide + Diphosphate + CO2 <=> Quinolinate + 5-Phospho-alpha-D-ribose 1-diphosphate (R03348, EC 2.4.2.19). Catalysed by nicotinate-nucleotide pyrophosphorylase (carboxylating): nadC (QZJ86_20590).
Step 4: Nicotinate D-ribonucleotide <=> Deamino-NAD+. ATP + Nicotinate D-ribonucleotide <=> Diphosphate + Deamino-NAD+ (R03005, EC 2.7.7.18). Catalysed by nicotinate-nucleotide adenylyltransferase: nadD (QZJ86_16150).
Step 5: Deamino-NAD+ => NAD+. ATP + Deamino-NAD+ + L-Glutamine + H2O <=> AMP + Diphosphate + NAD+ + L-Glutamate (R00257, EC 6.3.5.1). Catalysed by NAD+ synthase (glutamine-hydrolysing): QZJ86_17295.

Further reactions
Nicotinate D-ribonucleotide => Nicotinate D-ribonucleoside. Nicotinate D-ribonucleotide + H2O <=> Nicotinate D-ribonucleoside + Orthophosphate (R03346, EC 3.1.3.5). Catalysed by 5'-nucleotidase: QZJ86_15915, QZJ86_15970; 5'/3'-nucleotidase: surE (QZJ86_16925).
Deamino-NAD+ => Nicotinate D-ribonucleotide. Deamino-NAD+ + H2O <=> AMP + Nicotinate D-ribonucleotide (R03004, EC 3.6.1.9). Catalysed by nucleoside triphosphate diphosphatase: mazG (QZJ86_18280).
NAD+ => Nicotinamide D-ribonucleotide. NAD+ + H2O <=> AMP + Nicotinamide D-ribonucleotide (R00103, EC 3.6.1.9). Catalysed by nucleoside triphosphate diphosphatase: mazG.
Nicotinamide D-ribonucleotide <=> NAD+. ATP + Nicotinamide D-ribonucleotide <=> Diphosphate + NAD+ (R00137, EC 2.7.7.18). Catalysed by nicotinate-nucleotide adenylyltransferase: nadD.
NAD+ => NADP+. ATP + NAD+ <=> ADP + NADP+ (R00104, EC 2.7.1.23). Catalysed by NAD+ kinase: QZJ86_07330.
NAD+ <=> NADP+. NADPH + NAD+ + H+ <=> NADP+ + NADH + H+ (R13176, EC 7.1.1.1). Catalysed by proton-translocating NAD(P)+ transhydrogenase subunit alpha: QZJ86_10305; proton-translocating NAD(P)+ transhydrogenase subunit beta: pntB (QZJ86_10300).
Nicotinamide D-ribonucleotide => Nicotinate D-ribonucleotide. Nicotinamide D-ribonucleotide + H2O <=> Nicotinate D-ribonucleotide + Ammonia (R02322, EC 3.5.1.42). Catalysed by nicotinamide-nucleotide amidase: QZJ86_03320.
Nicotinamide D-ribonucleotide => Nicotinamide-beta-riboside. Nicotinamide D-ribonucleotide + H2O <=> Nicotinamide-beta-riboside + Orthophosphate (R02323, EC 3.1.3.5). Catalysed by 5'-nucleotidase: QZJ86_15915, QZJ86_15970; 5'/3'-nucleotidase: surE.

Modules complete in this genome
NAD biosynthesis, aspartate => quinolinate => NAD (M00115)
